Pentose phosphate pathway in Oligella urethralis FDAARGOS 329

Genome GCF_002984485.1 (Betaproteobacteria); 5 of 8 orthologous groups present.

- Pgl, 6-phosphogluconolactonase (COG0363; EC 3.1.1.31): CEQ07_RS08775 (WP_105885624.1, 249 aa)
  6-phospho-D-glucono-1,5-lactone + H2O = 6-phospho-D-gluconate + H(+)
- Rpe, Ribulose-5-phosphate 3-epimerase (COG0036; EC 5.1.3.1): CEQ07_RS00535 (WP_105884917.1, 240 aa)
  D-ribulose 5-phosphate = D-xylulose 5-phosphate
- RpiA, Ribose 5-phosphate isomerase A (COG0120; EC 5.3.1.6): CEQ07_RS07365 (WP_036558364.1, 226 aa)
  aldehydo-D-ribose 5-phosphate = D-ribulose 5-phosphate
- TktA, Transketolase (COG0021; EC 2.2.1.1): CEQ07_RS02665 (WP_105885068.1, 682 aa)
  D-sedoheptulose 7-phosphate + D-glyceraldehyde 3-phosphate = aldehydo-D-ribose 5-phosphate + D-xylulose 5-phosphate
- TalB, Transaldolase (COG0176; EC 2.2.1.2): CEQ07_RS03220 (WP_070475752.1, 320 aa)
  D-sedoheptulose 7-phosphate + D-glyceraldehyde 3-phosphate = D-erythrose 4-phosphate + beta-D-fructose 6-phosphate
Not found in this genome: Zwf (COG0364), Gnd (COG0362), RpiB (COG0698)
